L-arginine degradation via ADI pathway in Rhizobium metallidurans

Class: Amino-acid degradation. Proteins placed by automatic annotation (unreviewed entries).

Sub-pathway: carbamoyl phosphate from L-arginine
Step 1 of 2: arginine deiminase (EC 3.5.3.6). Genes: arcA (GGQ67_000258, A0A7W6CKD2)
  L-arginine + H2O = L-citrulline + NH4(+) [RHEA:19597]
